L-methionine biosynthesis via salvage pathway in Glarea lozoyensis 74030

Class: Amino-acid biosynthesis. Proteins placed by automatic annotation (unreviewed entries).

Sub-pathway: L-methionine from S-methyl-5-thio-alpha-D-ribose 1-phosphate
Step 1 of 6: S-methyl-5-thioribose-1-phosphate isomerase (EC 5.3.1.23). Genes: MRI1 (M7I_1406, H0EFZ8)
  5-(methylsulfanyl)-alpha-D-ribose 1-phosphate = 5-(methylsulfanyl)-D-ribulose 1-phosphate [RHEA:19989]
Step 2 of 6: methylthioribulose 1-phosphate dehydratase (EC 4.2.1.109). Genes: MDE1 (M7I_8229, H0EZG2)
  5-(methylsulfanyl)-D-ribulose 1-phosphate = 5-methylsulfanyl-2,3-dioxopentyl phosphate + H2O [RHEA:15549]
